Glycosylphosphatidylinositol(GPI)-anchor biosynthesis in Trichophyton verrucosum (strain HKI 0517)
Subsystem of Path2Models BMID000000141105, a genome-scale metabolic model of Trichophyton verrucosum (strain HKI 0517). It holds 10 reactions and 13 genes.
The model assigns no subsystems; reactions are grouped by the KEGG pathway of their KEGG reaction, so a group may be only a fragment of its pathway. Arrows are two-way because the pipeline did not curate directions.

1. R05916_c, EC 2.4.1.198
   UDP + MNXM9315 <=> UDP-N-acetyl-alpha-D-glucosamine(2-) + a 1-phosphatidyl-1D-myo-inositol  (intracellular)
   Genes: TRV_07905 or TRV_00226 or TRV_07684

2. MNXR16366_i, EC 3.5.1.89
   H2O + MNXM9315 <=> acetate + MNXM7902  (intracellular)
   Genes: TRV_08084

3. R05918_c, EC 2.3.-.-
   CoA + MNXM9282 <=> MNXM7902 + palmitoyl-CoA  (intracellular)
   Genes: TRV_02639

4. R05919_c
   Dolichyl phosphate + MNXM9293 <=> Dolichyl phosphate D-mannose + MNXM9282  (intracellular)
   Genes: TRV_00828

5. R05922_c, EC 2.4.1.-
   Dolichyl phosphate D-mannose + MNXM9301 <=> MNXM7903 + Dolichyl phosphate  (intracellular)
   Genes: TRV_02983

6. MNXR60657_i
   sn-glycero-3-phosphoethanolamine zwitterion + MNXM7903 <=> MNXM13348 + 1,2-diacyl-sn-glycerol  (intracellular)
   Genes: TRV_07405 or TRV_07022

7. MNXR59964_i, EC 2.7.-.-
   1,2-diacyl-sn-glycerol + MNXM9300 <=> sn-glycero-3-phosphoethanolamine zwitterion + MNXM9293  (intracellular)
   Genes: TRV_08021

8. MNXR59966_i, EC 2.7.-.-
   sn-glycero-3-phosphoethanolamine zwitterion + MNXM9331 <=> MNXM13363 + 1,2-diacyl-sn-glycerol  (intracellular)
   Genes: TRV_07795

9. MNXR36357_i
   Dolichyl phosphate + MNXM9266 <=> Dolichyl phosphate D-mannose + MNXM7903  (intracellular)
   Genes: TRV_03350

10. MNXR36237_i, EC 2.4.1.-
   Dolichyl phosphate + MNXM9301 <=> Dolichyl phosphate D-mannose + MNXM9300  (intracellular)
   Genes: TRV_05058

Genes: TRV_07905, TRV_00226, TRV_07684, TRV_00828, TRV_07405, TRV_07022, TRV_08084, TRV_02983, TRV_08021, TRV_02639, TRV_05058, TRV_03350, TRV_07795